# Protein homeostasis > protein quality control

Organism: Sorghum bicolor
Source: MapMan bin assignment (PLAZA 5.0)

Protein homeostasis > protein quality control > ER Quality Control (ERQC) machinery (23):
- LOC8056101 (calreticulin-3)
- LOC110434925 (dnaJ protein ERDJ7)
- LOC110431228 (heat shock 70 kDa protein 16)
- LOC110432001 (calreticulin-like)
- LOC8075728 (alpha-mannosidase I MNS5)
- LOC8155365 (dnaJ protein P58IPK homolog B)
- LOC8070012 (stromal cell-derived factor 2-like protein)
- LOC8070101 (dnaJ protein ERDJ3B)
- Sobic.002G156900
- LOC8054806 (hsp70 nucleotide exchange factor FES1)
- LOC8055739 (mannosyl-oligosaccharide 1,2-alpha-mannosidase MNS3)
- LOC8084717 (dnaJ protein ERDJ3A)
- LOC8080966 (heat shock 70 kDa protein 15)
- LOC110434706 (heat shock 70 kDa protein 17)
- LOC8077843 (stromal cell-derived factor 2-like protein)
- LOC8086327 (dnaJ protein ERDJ3B)
- LOC8084675 (UDP-glucose:glycoprotein glucosyltransferase)
- LOC110436187 (calnexin homolog)
- LOC110432839 (calreticulin)
- LOC8072143 (alpha-mannosidase I MNS4)
- LOC8064200 (heat shock 70 kDa protein 15)
- LOC8080082 (calreticulin-3)
- LOC8064661 (hsp70 nucleotide exchange factor FES1)

Protein homeostasis > protein quality control > ribosome-associated chaperone activities (9):
LOC110436396, LOC8060608, LOC8060868, LOC8064106, LOC8067135, LOC8070815, LOC8078022, LOC8082651, LOC8085725

Protein homeostasis > protein quality control > mitochondrial Hsp70 chaperone system (7):
LOC8063493 LOC8080043 LOC8055880 LOC8066921 LOC110437147 Sobic.001G193500 LOC8076271

Protein homeostasis > protein quality control > plastidial Hsp70 chaperone system (7):
LOC8054132 LOC8056406 LOC8061221 LOC8064340 LOC8072453 LOC8074009 Sobic.001G452000

Protein homeostasis > protein quality control > cytosolic  Hsp70 chaperone system (28):
LOC110430211, LOC110430617, LOC110432970, LOC110436985, LOC8054751, LOC8057354, LOC8057776, LOC8059148, LOC8060552, LOC8062202, LOC8066797, LOC8068288, LOC8068368, LOC8068880, LOC8069861, LOC8072550, LOC8073959, LOC8074234, LOC8074590, LOC8077545, LOC8080857, LOC8081516, LOC8083362, LOC8084921, LOC8084930,
LOC8085292, LOC8085427, Sobic.006G055600

Protein homeostasis > protein quality control > Hsp90 chaperone system (12):
LOC8055207, LOC8055854, LOC8057217, LOC8057342, LOC8060825, LOC8063768, LOC8064998, LOC8067035, LOC8067208, LOC8071019, LOC8080752, LOC8084854

Protein homeostasis > protein quality control > Hsp60 chaperone system (16):
- LOC110431055 (20 kDa chaperonin, chloroplastic-like)
- LOC110434986 (ruBisCO large subunit-binding protein subunit beta, chloroplastic-like)
- LOC8058055 (10 kDa chaperonin 1, chloroplastic)
- LOC8059238 (ruBisCO large subunit-binding protein subunit alpha)
- LOC8059266 (chaperonin CPN60-1, mitochondrial)
- LOC8059775 (ruBisCO large subunit-binding protein subunit alpha)
- LOC8061075 (chaperonin CPN60-like 2, mitochondrial)
- LOC8061304 (ruBisCO large subunit-binding protein subunit alpha, chloroplastic)
- LOC8062738 (20 kDa chaperonin, chloroplastic)
- LOC8064446 (10 kDa chaperonin, mitochondrial)
- LOC8066904 (ruBisCO large subunit-binding protein subunit beta, chloroplastic)
- LOC8080784 (10 kDa chaperonin, mitochondrial)
- LOC8081944 (20 kDa chaperonin, chloroplastic)
- Sobic.001G437801
- Sobic.001G507500
- Sobic.006G005950

Protein homeostasis > protein quality control > smallHsp holdase chaperone activities (16):
- LOC8080360 (23.2 kDa heat shock protein)
- LOC8081526 (17.9 kDa class I heat shock protein)
- LOC8081525 (17.9 kDa class I heat shock protein)
- LOC8081529 (17.9 kDa class I heat shock protein)
- LOC8073342 (16.9 kDa class I heat shock protein 1)
- LOC8067472 (22.3 kDa class VI heat shock protein)
- LOC8078754 (17.5 kDa class II heat shock protein)
- LOC8084045 (18.8 kDa class V heat shock protein)
- LOC8065737 (16.0 kDa heat shock protein, peroxisomal)
- LOC8073343 (16.9 kDa class I heat shock protein 3)
- LOC8061346 (16.9 kDa class I heat shock protein 1)
- LOC8066206 (24.1 kDa heat shock protein, mitochondrial)
- LOC8076920 (21.9 kDa heat shock protein)
- LOC8054347 (26.7 kDa heat shock protein, chloroplastic)
- LOC8081950 (18.6 kDa class III heat shock protein)
- LOC8061347 (16.9 kDa class I heat shock protein 3)

Identifier: 19.1
Parent bin: Protein homeostasis
Child terms with annotated genes: Protein homeostasis > protein quality control > ER Quality Control (ERQC) machinery (23); Protein homeostasis > protein quality control > ribosome-associated chaperone activities (9); Protein homeostasis > protein quality control > mitochondrial Hsp70 chaperone system (7); Protein homeostasis > protein quality control > plastidial Hsp70 chaperone system (7); Protein homeostasis > protein quality control > cytosolic  Hsp70 chaperone system (28); Protein homeostasis > protein quality control > Hsp90 chaperone system (12); Protein homeostasis > protein quality control > Hsp60 chaperone system (16); Protein homeostasis > protein quality control > smallHsp holdase chaperone activities (16)
